A KEGG organism pathway
Organism: Limnobacter profundi (Prokaryotes > Bacteria > Betaproteobacteria > Limnobacter)
Genes are placed on KEGG's reference pathway by orthology. The organism may not use every step.

Reaction sequence 1:
1. Chorismate <=> 4-Hydroxybenzoate. 4-Hydroxybenzoate + Pyruvate <=> Chorismate (R01302, EC 4.1.3.40). Catalysed by chorismate lyase: HKT17_12600.
2. 4-Hydroxybenzoate + all-trans-Polyprenyl diphosphate => 4-Hydroxy-3-polyprenylbenzoate. all-trans-Polyprenyl diphosphate + 4-Hydroxybenzoate <=> 4-Hydroxy-3-polyprenylbenzoate + Diphosphate (R05000, EC 2.5.1.39). Catalysed by 4-hydroxybenzoate polyprenyltransferase: ubiA (HKT17_11030).
3. 4-Hydroxy-3-polyprenylbenzoate => 2-Polyprenylphenol. 2-Polyprenylphenol + CO2 <=> 4-Hydroxy-3-polyprenylbenzoate (R04985, EC 4.1.1.98). Catalysed by 4-hydroxy-3-polyprenylbenzoate decarboxylase: HKT17_11920; flavin prenyltransferase: HKT17_13450.
4. 2-Polyprenylphenol => 2-Polyprenyl-6-hydroxyphenol. 2-Polyprenylphenol + NADPH + H+ + Oxygen <=> 2-Polyprenyl-6-hydroxyphenol + NADP+ + H2O (R08768, EC 1.14.13.240). Catalysed by 2-polyprenylphenol 6-hydroxylase: HKT17_13145.
5. 2-Polyprenyl-6-hydroxyphenol => 2-Polyprenyl-6-methoxyphenol. 2-Polyprenyl-6-hydroxyphenol + S-Adenosyl-L-methionine <=> 2-Polyprenyl-6-methoxyphenol + S-Adenosyl-L-homocysteine (R08769, EC 2.1.1.222). Catalysed by 2-polyprenyl-6-hydroxyphenyl methylase / 3-demethylubiquinone-9 3-methyltransferase: ubiG (HKT17_11155).
6. 2-Polyprenyl-6-methoxyphenol => 2-Methoxy-6-all-trans-polyprenyl-1,4-benzoquinol. 2-Polyprenyl-6-methoxyphenol + Oxygen <=> 2-Methoxy-6-all-trans-polyprenyl-1,4-benzoquinol + H2O (R12658, EC 1.14.13.-). Catalysed by 2-octaprenyl-6-methoxyphenol hydroxylase: HKT17_12045.
7. 2-Methoxy-6-all-trans-polyprenyl-1,4-benzoquinol => 5-Methoxy-2-methyl-3-(all-trans-polyprenyl)benzene-1,4-diol. S-Adenosyl-L-methionine + 2-Methoxy-6-all-trans-polyprenyl-1,4-benzoquinol <=> S-Adenosyl-L-homocysteine + 5-Methoxy-2-methyl-3-(all-trans-polyprenyl)benzene-1,4-diol (R09737, EC 2.1.1.201). Catalysed by demethylmenaquinone methyltransferase / 2-methoxy-6-polyprenyl-1,4-benzoquinol methylase: ubiE (HKT17_03515).
8. 5-Methoxy-2-methyl-3-(all-trans-polyprenyl)benzene-1,4-diol => 3-Demethylubiquinol. 5-Methoxy-2-methyl-3-(all-trans-polyprenyl)benzene-1,4-diol + Reduced acceptor + Oxygen <=> 3-Demethylubiquinol + Acceptor + H2O (R12067, EC 1.14.99.60). Catalysed by 3-demethoxyubiquinol 3-hydroxylase: HKT17_09980, coq7 (HKT17_11515).
9. 3-Demethylubiquinol => Ubiquinol. S-Adenosyl-L-methionine + 3-Demethylubiquinol <=> S-Adenosyl-L-homocysteine + Ubiquinol (R12657, EC 2.1.1.64). Catalysed by 2-polyprenyl-6-hydroxyphenyl methylase / 3-demethylubiquinone-9 3-methyltransferase: ubiG.

Further reactions:
1,4-Dihydroxy-2-naphthoyl-CoA => 1,4-Dihydroxy-2-naphthoate. 1,4-Dihydroxy-2-naphthoyl-CoA + H2O <=> 1,4-Dihydroxy-2-naphthoate + CoA (R07262, EC 3.1.2.28). Catalysed by 1,4-dihydroxy-2-naphthoyl-CoA hydrolase: HKT17_08335.
Demethylmenaquinol => Menaquinol. Demethylmenaquinol + S-Adenosyl-L-methionine <=> Menaquinol + S-Adenosyl-L-homocysteine (R09736, EC 2.1.1.163). Catalysed by demethylmenaquinone methyltransferase / 2-methoxy-6-polyprenyl-1,4-benzoquinol methylase: ubiE.
Phylloquinone => Phylloquinol. Phylloquinone + NADH + H+ <=> Phylloquinol + NAD+ (R03816, EC 1.6.5.2). Catalysed by NAD(P)H dehydrogenase (quinone): HKT17_02940, HKT17_09775; NAD(P)H dehydrogenase (quinone): HKT17_02605, wrbA (HKT17_09660).
Links 2-Polyprenyl-3-methyl-6-methoxy-1,4-benzoquinone and 2-Polyprenyl-3-methyl-5-hydroxy-6-methoxy-1,4-benzoquinone. 2-Polyprenyl-3-methyl-6-methoxy-1,4-benzoquinone + Reduced acceptor + Oxygen <=> 2-Polyprenyl-3-methyl-5-hydroxy-6-methoxy-1,4-benzoquinone + Acceptor + H2O (R08775, EC 1.14.13.-). Catalysed by 3-demethoxyubiquinol 3-hydroxylase: HKT17_09980, coq7.
Menaquinone => Menaquinol. Menaquinone + H+ + NADH <=> Menaquinol + NAD+ (R02964, EC 1.6.5.2). Catalysed by NAD(P)H dehydrogenase (quinone): HKT17_02940, HKT17_09775; NAD(P)H dehydrogenase (quinone): HKT17_02605, wrbA.
2-Polyprenyl-6-methoxyphenol + Oxygen <=> 2-Polyprenyl-6-methoxy-1,4-benzoquinone + H2O (R08773, EC 1.14.13.-). Catalysed by 2-octaprenyl-6-methoxyphenol hydroxylase: HKT17_12045.
2-Polyprenyl-6-methoxy-1,4-benzoquinone + S-Adenosyl-L-methionine <=> 2-Polyprenyl-3-methyl-6-methoxy-1,4-benzoquinone + S-Adenosyl-L-homocysteine (R08774). Catalysed by demethylmenaquinone methyltransferase / 2-methoxy-6-polyprenyl-1,4-benzoquinol methylase: ubiE.

This pathway is Ubiquinone and other terpenoid-quinone biosynthesis - Limnobacter profundi.
KEGG pathway limn00130
Class: Metabolism > Metabolism of cofactors and vitamins

Modules complete in this genome:
Ubiquinone biosynthesis, prokaryotes, chorismate (+ polyprenyl-PP) => ubiquinol (M00117)
